Gut microbiome atlas model msp_0902: Reactions with no subsystem (part 1 of 2)
Organism: unclassified Oscillospiraceae (metagenomic species pangenome msp_0902)
336 reactions.

reaction | equation | compartment | EC | gene rule | PMID
rxn00031: Raffinose:raffinose alpha-D-galactosyltransferase | 2 Melitose <-> Sucrose + 1F-alpha-D-Galactosylraffinose | cytosol | 2.4.1.166 | - | -
rxn00106: Triphosphate phosphohydrolase | Phosphate + PPi -> H2O + Triphosphate | cytosol | 3.6.1.25, 3.6.1.1 | - | -
rxn10052: adenylate kinase (Inorganic triphosphate) | AMP + H+ + Triphosphate <-> ADP + PPi | cytosol | 2.7.4.3 | - | -
rxn00137: Adenosine 3',5'-bisphosphate 3'(2')-phosphohydrolase | H2O + Adenosine 3-5-bisphosphate -> Phosphate + AMP + H+ | cytosol | 3.1.3.7 | - | -
rxn00142: S-Adenosyl-L-homocysteine aminohydrolase | NH3 + S-Inosyl-L-homocysteine -> H2O + S-Adenosyl-homocysteine + H+ | cytosol | 3.5.4.28 | - | -
rxn09557: uroporphyrinogen methyltransferase | 2 S-Adenosyl-L-methionine + UroporphyrinogenIII <-> 2 S-Adenosyl-homocysteine + 4 H+ + Sirohydrochlorin | cytosol | 2.1.1.107 | - | -
rxn14328: S-adenosyl-L-methionine:dTDP-3-amino-3,4,6-trideoxy-D-glucoseN-methyltransferase (dTDP-D-desosamine-forming) | 2 S-Adenosyl-L-methionine + dTDP-3-amino-3,4,6-trideoxy-D-glucose <-> 2 S-Adenosyl-homocysteine + dTDP-alpha-D-desosamine | cytosol | 2.1.1.- | - | -
rxn12221: sirohydrochlorin ferrochelatase | Fe2+ + Sirohydrochlorin <-> 2 H+ + Siroheme | cytosol | - | - | -
Biomass_Bacteria | 54.613 H2O + 59.98 ATP + 0.001787 NAD + 4.5e-05 NADH + 0.000335 NADPH + 0.000112 NADP + 0.000168 CoA + 0.01128 NH3 + 0.000223 FAD + 0.000223 Pyridoxal phosphate + 0.000223 S-Adenosyl-L-methionine + 0.000279 Acetyl-CoA + 0.2557 L-Glutamate + 0.000223 Heme + 0.003008 Mn2+ + 0.5953 Glycine + 0.003008 Zn2+ + 0.4991 L-Alanine + 0.2091 GTP + 0.3334 L-Lysine + 0.2342 L-Aspartate + 0.000223 GSH + 0.00376 Sulfate + 0.2874 L-Arginine + 0.1298 CTP + 0.2557 L-Glutamine + 0.2097 L-Serine + 0.000223 TPP + 0.003008 Cu2+ + 0.1493 L-Methionine + 0.1401 UTP + 0.004512 Ca2+ + 0.05523 L-Tryptophan + 0.18 L-Phenylalanine + 0.134 L-Tyrosine + 3.1e-05 Malonyl-CoA + 9.8e-05 Succinyl-CoA + 0.08899 L-Cysteine + 0.000223 Tetrahydrofolate + 0.004512 Cl- + 0.4378 L-Leucine + 0.02481 dATP + 0.03327 Putrescine + 0.0921 L-Histidine + 0.000223 5-10-Methylenetetrahydrofolate + 0.2148 L-Proline + 0.2342 L-Asparagine + 0.003008 Co2+ + 0.4119 L-Valine + 0.2465 L-Threonine + 0.000223 10-Formyltetrahydrofolate + 0.000223 Chorismate + 0.000223 Riboflavin + 0.02561 dGTP + 0.007519 Mg + 0.006744 Spermidine + 0.2823 L-Isoleucine + 0.000223 5-Methyltetrahydrofolate + 0.02561 dCTP + 0.02481 TTP + 0.000223 Siroheme + 5.5e-05 Bactoprenyl diphosphate + 0.006767 Fe2+ + 0.006767 fe3 + 0.001345 two linked disacharide tripeptide murein units (uncrosslinked, middle of chain) + 0.000605 two disacharide linked murein units, tripeptide crosslinked tetrapeptide (A2pm->D-ala) (middle of chain) + 0.005381 two linked disacharide tetrapeptide murein units (uncrosslinked, middle of chain) + 0.005448 two disacharide linked murein units, tetrapeptide corsslinked tetrapeptide (A2pm->D-ala) (middle of chain) + 0.000673 three disacharide linked murein units (tetrapeptide crosslinked tetrapeptide (A2pm->D-ala) & tetrapeptide corsslinked tetrapeptide (A2pm->D-ala)) (middle of chain) -> 59.81 ADP + 58.8062 Phosphate + 0.7498 PPi + 59.81 H+ + Biomass | cytosol | - | - | -
rxn00547: ATP:D-fructose 6-phosphotransferase | ATP + D-Fructose -> ADP + D-fructose-6-phosphate | cytosol | 2.7.1.1, 2.7.1.4 | - | -
rxn00551: Pyrophosphate:D-fructose-6-phosphate 1-phosphotransferase | PPi + D-fructose-6-phosphate -> Phosphate + H+ + D-fructose-1,6-bisphosphate | cytosol | 2.7.1.90 | - | -
rxn00554: CTP:D-fructose-6-phosphate 1-phosphotransferase | CTP + D-fructose-6-phosphate -> CDP + D-fructose-1,6-bisphosphate | cytosol | 2.7.1.11 | - | -
rxn00556: UTP:D-fructose-6-phosphate 1-phosphotransferase | UTP + D-fructose-6-phosphate -> UDP + D-fructose-1,6-bisphosphate | cytosol | 2.7.1.11 | - | -
rxn00557: ITP:D-fructose-6-phosphate 1-phosphotransferase | ITP + D-fructose-6-phosphate -> IDP + D-fructose-1,6-bisphosphate | cytosol | 2.7.1.11 | - | -
rxn08067: adentylate kinase (ITP) | AMP + ITP <-> ADP + IDP | cytosol | 2.7.4.3 | - | -
rxn00558: D-Glucose-6-phosphate ketol-isomerase | D-glucose-6-phosphate <-> D-fructose-6-phosphate | cytosol | 5.3.1.9 | - | -
rxn00608: 6-Phospho-beta-D-glucosyl-(1,4)-D-gluxose glucohydrolase | H2O + cellobiose 6-phoshate -> D-Glucose + D-glucose-6-phosphate | cytosol | 3.2.1.86 | - | -
rxn08129: Amylomaltase (maltohexaose) | Maltose + Maltohexaose <-> D-Glucose + Maltoheptaose | cytosol | 2.4.1.25 | - | -
rxn08607: D-glucose O-acetyltransferase | Acetyl-CoA + D-Glucose -> CoA + 6-Acetyl-D-glucose | cytosol | 2.3.1.79 | - | -
rxn09502: Glucokinase | ATP + D-Glucose -> ADP + beta-D-Glucose 6-phosphate | cytosol | 2.7.1.2 | - | -
rxn00622: Glycerophosphodiester glycerophosphohydrolase | H2O + Glycerophosphodiester -> Alcohol + Glycerol-3-phosphate | cytosol | 3.1.4.46 | - | -
rxn12013: thiol-containing-reductant:hydroperoxide oxidoreductase | H2O + Alcohol + R-S-S-R -> 2 RSH + ROOH | cytosol | 1.11.1.15 | - | -
rxn07199: thiol-containing-reductant:hydroperoxide oxidoreductase | 2 RSH + ROOH <-> H2O + ROH + R-S-S-R | cytosol | 1.11.1.15 | - | -
rxn05269: G3POA_BS | Glycerol-3-phosphate + 0.1 Palmitoyl-CoA + 0.03 strcoa + 0.03 Myristoyl-CoA + 0.07 fa11coa + 0.17 fa12coa + 0.01 fa1coa + 0.2 fa3coa + 0.34 fa4coa + 0.05 fa6coa <-> CoA + 0.01 1ag3p_BS | cytosol | 2.3.1.15 | - | -
rxn10410: glycerol-3-phosphate O-acyltransferase | Glycerol-3-phosphate + 0.1 Palmitoyl-CoA + 0.03 strcoa + 0.03 Myristoyl-CoA + 0.07 Iso-C17:0 CoA + 0.17 Anteiso-C17:0 CoA + 0.01 Iso-C14:0 CoA + 0.2 Iso-C15:0 CoA + 0.34 Anteiso-C15:0 CoA + 0.05 Iso-C16:0 CoA <-> CoA + 0.01 1ag3p_BS | cytosol | 2.3.1.15 | - | -
rxn08546: glycerol-3-phosphate acyltransferase (C12:0) | Glycerol-3-phosphate + Dodecanoyl-ACP -> ACP + 1-dodecanoyl-sn-glycerol 3-phosphate | cytosol | 2.3.1.15 | - | -
rxn08085: 1-tetradec-7-enoyl-sn-glycerol 3-phosphate O-acyltransferase (n-C14:1) | Tetradecenoyl-ACP + 1-tetradec-7-enoyl-sn-glycerol 3-phosphate <-> ACP + 1,2-ditetradec-7-enoyl-sn-glycerol 3-phosphate | cytosol | 2.3.1.51 | - | -
rxn08089: 1-octadec-7-enoyl-sn-glycerol 3-phosphate O-acyltransferase (n-C18:1) | Octadecenoyl-ACP + 1-octadec-11-enoyl-sn-glycerol 3-phosphate <-> ACP + 1,2-dioctadec-11-enoyl-sn-glycerol 3-phosphate | cytosol | 2.3.1.51 | - | -
rxn08548: glycerol-3-phosphate acyltransferase (C14:1) | Glycerol-3-phosphate + Tetradecenoyl-ACP <-> ACP + 1-tetradec-7-enoyl-sn-glycerol 3-phosphate | cytosol | 2.3.1.15 | - | -
rxn08552: glycerol-3-phosphate acyltransferase (C18:1) | Glycerol-3-phosphate + Octadecenoyl-ACP <-> ACP + 1-octadec-11-enoyl-sn-glycerol 3-phosphate | cytosol | 2.3.1.15 | - | -
rxn08802: Lysophospholipase L1 (2-acylglycerophosphotidate, n-C18:1) (periplasm) | H2O + 1-octadec-11-enoyl-sn-glycerol 3-phosphate -> H+ + Glycerol-3-phosphate + octadecenoate | cytosol | 3.1.1.5 | - | -
rxn08547: glycerol-3-phosphate acyltransferase (C14:0) | Glycerol-3-phosphate + Myristoyl-ACP -> ACP + 1-tetradecanoyl-sn-glycerol 3-phosphate | cytosol | 2.3.1.15 | - | -
rxn08084: 1-tetradecanoyl-sn-glycerol 3-phosphate O-acyltransferase (n-C14:0) | Myristoyl-ACP + 1-tetradecanoyl-sn-glycerol 3-phosphate -> ACP + 1,2-ditetradecanoyl-sn-glycerol 3-phosphate | cytosol | 2.3.1.51 | - | -
rxn08307: CDP-diacylglycerol synthetase (n-C14:0) | CTP + 1,2-ditetradecanoyl-sn-glycerol 3-phosphate <-> PPi + CDP-1,2-ditetradecanoylglycerol | cytosol | 2.7.7.41 | - | -
rxn09109: Phosphatidylglycerol synthase (n-C14:0) | Glycerol-3-phosphate + CDP-1,2-ditetradecanoylglycerol <-> CMP + Phosphatidylglycerophosphate ditetradecanoyl | cytosol | 2.7.8.5 | - | -
rxn08797: Lysophospholipase L1 (2-acylglycerophosphotidate, n-C14:0) (periplasm) | H2O + 1-tetradecanoyl-sn-glycerol 3-phosphate -> H+ + Glycerol-3-phosphate + Myristic acid | cytosol | 3.1.1.5 | - | -
rxn08549: glycerol-3-phosphate acyltransferase (C16:0) | Glycerol-3-phosphate + Palmitoyl-ACP -> ACP + 1-hexadecanoyl-sn-glycerol 3-phosphate | cytosol | 2.3.1.15 | - | -
rxn08086: 1-hexadecanoyl-sn-glycerol 3-phosphate O-acyltransferase (n-C16:0) | Palmitoyl-ACP + 1-hexadecanoyl-sn-glycerol 3-phosphate -> ACP + 1,2-dihexadecanoyl-sn-glycerol 3-phosphate | cytosol | 2.3.1.51 | - | -
rxn08309: CDP-diacylglycerol synthetase (n-C16:0) | CTP + 1,2-dihexadecanoyl-sn-glycerol 3-phosphate <-> PPi + CDP-1,2-dihexadecanoylglycerol | cytosol | 2.7.7.41 | - | -
rxn09111: Phosphatidylglycerol synthase (n-C16:0) | Glycerol-3-phosphate + CDP-1,2-dihexadecanoylglycerol -> CMP + Phosphatidylglycerophosphate dihexadecanoyl | cytosol | 2.7.8.5 | - | -
rxn08799: Lysophospholipase L1 (2-acylglycerophosphotidate, n-C16:0) (periplasm) | H2O + 1-hexadecanoyl-sn-glycerol 3-phosphate -> H+ + Glycerol-3-phosphate + Palmitate | cytosol | 3.1.1.5 | - | -
rxn08550: glycerol-3-phosphate acyltransferase (C16:1) | Glycerol-3-phosphate + Hexadecenoyl-ACP -> ACP + 1-hexadec-9-enoyl-sn-glycerol 3-phosphate | cytosol | 2.3.1.15 | - | -
rxn08087: 1-hexadec-7-enoyl-sn-glycerol 3-phosphate O-acyltransferase (n-C16:1) | Hexadecenoyl-ACP + 1-hexadec-9-enoyl-sn-glycerol 3-phosphate -> ACP + 1,2-dihexadec-9-enoyl-sn-glycerol 3-phosphate | cytosol | 2.3.1.51 | - | -
rxn08310: CDP-diacylglycerol synthetase (n-C16:1) | CTP + 1,2-dihexadec-9-enoyl-sn-glycerol 3-phosphate <-> PPi + CDP-1,2-dihexadec-9-enoylglycerol | cytosol | 2.7.7.41 | - | -
rxn09112: Phosphatidylglycerol synthase (n-C16:1) | Glycerol-3-phosphate + CDP-1,2-dihexadec-9-enoylglycerol <-> CMP + Phosphatidylglycerophosphate dihexadec-9-enoyl | cytosol | 2.7.8.5 | - | -
rxn08800: Lysophospholipase L1 (2-acylglycerophosphotidate, n-C16:1) (periplasm) | H2O + 1-hexadec-9-enoyl-sn-glycerol 3-phosphate -> H+ + Glycerol-3-phosphate + hexadecenoate | cytosol | 3.1.1.5 | - | -
rxn08551: glycerol-3-phosphate acyltransferase (C18:0) | Glycerol-3-phosphate + Octadecanoyl-ACP -> ACP + 1-octadecanoyl-sn-glycerol 3-phosphate | cytosol | 2.3.1.15 | - | -
rxn08088: 1-octadecanoyl-sn-glycerol 3-phosphate O-acyltransferase (n-C18:0) | Octadecanoyl-ACP + 1-octadecanoyl-sn-glycerol 3-phosphate -> ACP + 1,2-dioctadecanoyl-sn-glycerol 3-phosphate | cytosol | 2.3.1.51 | - | -
rxn08311: CDP-diacylglycerol synthetase (n-C18:0) | CTP + 1,2-dioctadecanoyl-sn-glycerol 3-phosphate <-> PPi + CDP-1,2-dioctadecanoylglycerol | cytosol | 2.7.7.41 | - | -
rxn09113: Phosphatidylglycerol synthase (n-C18:0) | Glycerol-3-phosphate + CDP-1,2-dioctadecanoylglycerol <-> CMP + Phosphatidylglycerophosphate dioctadecanoyl | cytosol | 2.7.8.5 | - | -
rxn08801: Lysophospholipase L1 (2-acylglycerophosphotidate, n-C18:0) (periplasm) | H2O + 1-octadecanoyl-sn-glycerol 3-phosphate -> H+ + Glycerol-3-phosphate + ocdca | cytosol | 3.1.1.5 | - | -
rxn09108: Phosphatidylglycerol synthase (n-C12:0) | Glycerol-3-phosphate + CDP-1,2-didodecanoylglycerol <-> CMP + Phosphatidylglycerophosphate didodecanoyl | cytosol | 2.7.8.5 | - | -
rxn09110: Phosphatidylglycerol synthase (n-C14:1) | Glycerol-3-phosphate + CDP-1,2-ditetradec-7-enoylglycerol <-> CMP + Phosphatidylglycerophosphate ditetradec-7-enoyl | cytosol | 2.7.8.5 | - | -
rxn09114: Phosphatidylglycerol synthase (n-C18:1) | Glycerol-3-phosphate + CDP-1,2-dioctadec-11-enoylglycerol <-> CMP + Phosphatidylglycerophosphate dioctadec-11-enoyl | cytosol | 2.7.8.5 | - | -
rxn10202: palmitoyl-glycerol-3-phosphate O-acyltransferase | Glycerol-3-phosphate + Palmitoyl-CoA -> CoA + 1-hexadecanoyl-sn-glycerol 3-phosphate | cytosol | 2.3.1.15 | - | -
rxn10211: palmitoyl-1-acylglycerol-3-phosphate O-acyltransferase | Palmitoyl-CoA + 1-hexadecanoyl-sn-glycerol 3-phosphate -> CoA + 1,2-dihexadecanoyl-sn-glycerol 3-phosphate | cytosol | 2.3.1.51 | - | -
rxn10203: myristoyl-glycerol-3-phosphate O-acyltransferase | Glycerol-3-phosphate + Myristoyl-CoA -> CoA + 1-tetradecanoyl-sn-glycerol 3-phosphate | cytosol | 2.3.1.15 | - | -
rxn10212: myristoyl-1-acylglycerol-3-phosphate O-acyltransferase | Myristoyl-CoA + 1-tetradecanoyl-sn-glycerol 3-phosphate -> CoA + 1,2-ditetradecanoyl-sn-glycerol 3-phosphate | cytosol | 2.3.1.51 | - | -
rxn10205: isoheptadecanoyl-glycerol-3-phosphate O-acyltransferase | Glycerol-3-phosphate + fa11coa -> CoA + 1-isoheptadecanoyl-sn-glycerol 3-phosphate | cytosol | 2.3.1.15 | - | -
rxn10214: isoheptadecanoyl-1-acylglycerol-3-phosphate O-acyltransferase | fa11coa + 1-isoheptadecanoyl-sn-glycerol 3-phosphate -> CoA + 1,2-diisoheptadecanoyl-sn-glycerol 3-phosphate | cytosol | 2.3.1.51 | - | -
rxn10220: isoheptadecanoyl-phosphatidate cytidylyltransferase | CTP + 1,2-diisoheptadecanoyl-sn-glycerol 3-phosphate <-> PPi + CDP-1,2-diisoheptadecanoylglycerol | cytosol | 2.7.7.41 | - | -
rxn10259: isoheptadecanoyl-CDPdiacylglycerol:sn-glycerol-3-phosphate 3-phosphatidyltransferase | Glycerol-3-phosphate + CDP-1,2-diisoheptadecanoylglycerol -> CMP + Diisoheptadecanoylphosphatidylglycerophosphate | cytosol | 2.7.8.5 | - | -
rxn10206: anteisoheptadecanoyl-glycerol-3-phosphate O-acyltransferase | Glycerol-3-phosphate + fa12coa -> CoA + 1-anteisoheptadecanoyl-sn-glycerol 3-phosphate | cytosol | 2.3.1.15 | - | -
rxn10215: anteisoheptadecanoyl-1-acylglycerol-3-phosphate O-acyltransferase | fa12coa + 1-anteisoheptadecanoyl-sn-glycerol 3-phosphate -> CoA + 1,2-dianteisoheptadecanoyl-sn-glycerol 3-phosphate | cytosol | 2.3.1.51 | - | -
rxn10221: anteisoheptadecanoyl-phosphatidate cytidylyltransferase | CTP + 1,2-dianteisoheptadecanoyl-sn-glycerol 3-phosphate <-> PPi + CDP-1,2-dianteisoheptadecanoylglycerol | cytosol | 2.7.7.41 | - | -
rxn10260: anteisoheptadecanoyl-CDPdiacylglycerol:sn-glycerol-3-phosphate 3-phosphatidyltransferase | Glycerol-3-phosphate + CDP-1,2-dianteisoheptadecanoylglycerol -> CMP + Dianteisoheptadecanoylphosphatidylglycerophosphate | cytosol | 2.7.8.5 | - | -
rxn10207: isotetradecanoyl-glycerol-3-phosphate O-acyltransferase | Glycerol-3-phosphate + fa1coa -> CoA + 1-isotetradecanoyl-sn-glycerol 3-phosphate | cytosol | 2.3.1.15 | - | -
rxn10216: isotetradecanoyl-1-acylglycerol-3-phosphate O-acyltransferase | fa1coa + 1-isotetradecanoyl-sn-glycerol 3-phosphate -> CoA + 1,2-diisotetradecanoyl-sn-glycerol 3-phosphate | cytosol | 2.3.1.51 | - | -
rxn10222: isotetradecanoyl-phosphatidate cytidylyltransferase | CTP + 1,2-diisotetradecanoyl-sn-glycerol 3-phosphate <-> PPi + CDP-1,2-diisotetradecanoylglycerol | cytosol | 2.7.7.41 | - | -
rxn10261: isotetradecanoyl-CDPdiacylglycerol:sn-glycerol-3-phosphate 3-phosphatidyltransferase | Glycerol-3-phosphate + CDP-1,2-diisotetradecanoylglycerol -> CMP + Diisotetradecanoylphosphatidylglycerophosphate | cytosol | 2.7.8.5 | - | -
rxn10208: isopentadecanoyl-glycerol-3-phosphate O-acyltransferase | Glycerol-3-phosphate + fa3coa -> CoA + 1-isopentadecanoyl-sn-glycerol 3-phosphate | cytosol | 2.3.1.15 | - | -
rxn10217: isopentadecanoyl-1-acylglycerol-3-phosphate O-acyltransferase | fa3coa + 1-isopentadecanoyl-sn-glycerol 3-phosphate -> CoA + 1,2-diisopentadecanoyl-sn-glycerol 3-phosphate | cytosol | 2.3.1.51 | - | -
rxn10223: isopentadecanoyl-phosphatidate cytidylyltransferase | CTP + 1,2-diisopentadecanoyl-sn-glycerol 3-phosphate <-> PPi + CDP-1,2-diisopentadecanoylglycerol | cytosol | 2.7.7.41 | - | -
rxn10262: isopentadecanoyl-CDPdiacylglycerol:sn-glycerol-3-phosphate 3-phosphatidyltransferase | Glycerol-3-phosphate + CDP-1,2-diisopentadecanoylglycerol -> CMP + Diisopentadecanoylphosphatidylglycerophosphate | cytosol | 2.7.8.5 | - | -
rxn10209: anteisopentadecanoyl-glycerol-3-phosphate O-acyltransferase | Glycerol-3-phosphate + fa4coa -> CoA + 1-anteisopentadecanoyl-sn-glycerol 3-phosphate | cytosol | 2.3.1.15 | - | -
rxn10218: anteisopentadecanoyl-1-acylglycerol-3-phosphate O-acyltransferase | fa4coa + 1-anteisopentadecanoyl-sn-glycerol 3-phosphate -> CoA + 1,2-dianteisopentadecanoyl-sn-glycerol 3-phosphate | cytosol | 2.3.1.51 | - | -
rxn10224: anteisopentadecanoyl-phosphatidate cytidylyltransferase | CTP + 1,2-dianteisopentadecanoyl-sn-glycerol 3-phosphate <-> PPi + CDP-1,2-dianteisopentadecanoylglycerol | cytosol | 2.7.7.41 | - | -
rxn10263: anteisopentadecanoyl-CDPdiacylglycerol:sn-glycerol-3-phosphate 3-phosphatidyltransferase | Glycerol-3-phosphate + CDP-1,2-dianteisopentadecanoylglycerol -> CMP + Dianteisopentadecanoylphosphatidylglycerophosphate | cytosol | 2.7.8.5 | - | -
rxn10210: isohexadecanoyl-glycerol-3-phosphate O-acyltransferase | Glycerol-3-phosphate + fa6coa -> CoA + 1-isohexadecanoyl-sn-glycerol 3-phosphate | cytosol | 2.3.1.15 | - | -
rxn10219: isohexadecanoyl-1-acylglycerol-3-phosphate O-acyltransferase | fa6coa + 1-isohexadecanoyl-sn-glycerol 3-phosphate -> CoA + 1,2-diisohexadecanoyl-sn-glycerol 3-phosphate | cytosol | 2.3.1.51 | - | -
rxn10225: isohexadecanoyl-phosphatidate cytidylyltransferase | CTP + 1,2-diisohexadecanoyl-sn-glycerol 3-phosphate <-> PPi + CDP-1,2-diisohexadecanoylglycerol | cytosol | 2.7.7.41 | - | -
rxn10264: isohexadecanoyl-CDPdiacylglycerol:sn-glycerol-3-phosphate 3-phosphatidyltransferase | Glycerol-3-phosphate + CDP-1,2-diisohexadecanoylglycerol -> CMP + Diisohexadecanoylphosphatidylglycerophosphate | cytosol | 2.7.8.5 | - | -
rxn08454: fatty-acid-CoA ligase (octadecanoate transport via vectoral Co-A coupling) | ATP + CoA + H+ + ocdca -> PPi + AMP + strcoa | cytosol | 6.2.1.3 | - | -
rxn10213: stearoyl-1-acylglycerol-3-phosphate O-acyltransferase | strcoa + 1-octadecanoyl-sn-glycerol 3-phosphate -> CoA + 1,2-dioctadecanoyl-sn-glycerol 3-phosphate | cytosol | 2.3.1.51 | - | -
rxn08453: fatty-acid-CoA ligase (hexadecenoate transport via vectoral Co-A coupling) | ATP + CoA + H+ + hexadecenoate -> PPi + AMP + Hexadecenoyl-CoA | cytosol | 6.2.1.3 | - | -
rxn08455: fatty-acid-CoA ligase (octadecenoate transport via vectoral Co-A coupling) | ATP + CoA + H+ + octadecenoate -> PPi + AMP + Octadecenoyl-CoA | cytosol | 6.2.1.3 | - | -
rxn08798: Lysophospholipase L1 (2-acylglycerophosphotidate, n-C14:1) (periplasm) | H2O + 1-tetradec-7-enoyl-sn-glycerol 3-phosphate -> H+ + Glycerol-3-phosphate + tetradecenoate | cytosol | 3.1.1.5 | - | -
rxn08451: fatty-acid-CoA ligase (tetradecenoate transport via vectoral Co-A coupling) | ATP + CoA + H+ + tetradecenoate -> PPi + AMP + Tetradecenoyl-CoA | cytosol | 6.2.1.3 | - | -
rxn08312: CDP-diacylglycerol synthetase (n-C18:1) | CTP + 1,2-dioctadec-11-enoyl-sn-glycerol 3-phosphate <-> PPi + CDP-1,2-dioctadec-11-enoylglycerol | cytosol | 2.7.7.41 | - | -
rxn08308: CDP-diacylglycerol synthetase (n-C14:1) | CTP + 1,2-ditetradec-7-enoyl-sn-glycerol 3-phosphate <-> PPi + CDP-1,2-ditetradec-7-enoylglycerol | cytosol | 2.7.7.41 | - | -
rxn08083: 1-tetradecanoyl-sn-glycerol 3-phosphate O-acyltransferase (n-C12:0) | Dodecanoyl-ACP + 1-dodecanoyl-sn-glycerol 3-phosphate -> ACP + 1,2-didodecanoyl-sn-glycerol 3-phosphate | cytosol | 2.3.1.51 | - | -
rxn08306: CDP-diacylglycerol synthetase (n-C12:0) | CTP + 1,2-didodecanoyl-sn-glycerol 3-phosphate <-> PPi + CDP-1,2-didodecanoylglycerol | cytosol | 2.7.7.41 | - | -
rxn08796: Lysophospholipase L1 (2-acylglycerophosphotidate, n-C12:0) (periplasm) | H2O + 1-dodecanoyl-sn-glycerol 3-phosphate -> H+ + Glycerol-3-phosphate + ddca | cytosol | 3.1.1.5 | - | -
rxn08449: fatty-acid-CoA ligase (dodecanoate transport via vectoral Co-A coupling) | ATP + CoA + H+ + ddca -> PPi + AMP + Lauroyl-CoA | cytosol | 6.2.1.3 | - | -
rxn00889: sn-Glycero-3-phospho-1-inositol glycerophosphohydrolase | H2O + sn-glycero-3-Phospho-1-inositol -> Glycerol-3-phosphate + L-Inositol | cytosol | 3.1.4.44, 3.1.4.46 | - | -
rxn00909: 5-Methyltetrahyfrofolate:(acceptor) oxidoreductase | 5-10-Methylenetetrahydrofolate + FADH2 <-> FAD + 5-Methyltetrahydrofolate | cytosol | 1.5.1.20, 1.7.99.5 | - | -
rxn00955: S-(5-deoxy-D-ribos-5-yl)-L-homocysteine homocysteine-lyase | H2O + S-Ribosylhomocysteine -> D-Ribose + Homocysteine | cytosol | 4.4.1.21 | - | -
rxn01237: butanoate:NAD+ delta2-oxidoreductase | NADH + H+ + 2-Butenoate -> NAD + Butyrate | cytosol | 1.3.1.31 | - | -
rxn01346: CTP:Sedoheptulose 7-phosphate 1-phosphotransferase | CTP + Sedoheptulose7-phosphate -> CDP + Sedoheptulose 1,7-bisphosphate | cytosol | 2.7.1.11 | - | -
rxn01348: ITP:Sedoheptulose 7-phosphate 1-phosphotransferase | ITP + Sedoheptulose7-phosphate -> IDP + Sedoheptulose 1,7-bisphosphate | cytosol | 2.7.1.11 | - | -
rxn01562: Pyrimidine-5'-nucleotide phosphoribo(deoxyribo)hydrolase | H2O + Pyrimidine 5'-nucleotide -> 3 H+ + ribose-5-phosphate + Pyrimidine | cytosol | 3.2.2.10 | - | -
rxn04678: D-Sedoheptulose-7-phosphate:thiamin diphosphate | TPP + Sedoheptulose7-phosphate <-> ribose-5-phosphate + 2-(1,2-Dihydroxyethyl)-TPP | cytosol | 2.2.1.1 | - | -
rxn04676: D-xylulose-5-phosphate:thiamin diphosphate | TPP + D-Xylulose5-phosphate <-> Glyceraldehyde3-phosphate + 2-(1,2-Dihydroxyethyl)-TPP | cytosol | 2.2.1.1, 2.2.1.3 | - | -
rxn01666: NTP phosphohydrolase | H2O + NTP -> Phosphate + H+ + NDP | cytosol | 3.6.1.15 | - | -
rxn01684: Purine nucleoside:orthophosphate ribosyltransferase | Phosphate + H+ + Nebularine <-> Purine + Ribose 1-phosphate | cytosol | 2.4.2.1 | - | -
rxn01741: Shikimate:NADP+ 5-oxidoreductase | NADPH + H+ + 5-Dehydroshikimate -> NADP + Shikimate | cytosol | 1.1.1.25 | - | -
rxn01816: O-Succinyl-L-homoserine succinate-lyase (adding cysteine) | Succinate + Cystathionine <-> L-Cysteine + O-Succinyl-L-homoserine | cytosol | 2.5.1.48, 4.2.99.9 | - | -
rxn09631: thiazole phosphate synthesis (xylulose 5-phosphate), yeast-specific | Glycine + H+ + L-Cysteine + D-Xylulose5-phosphate + O-Acetyl-L-homoserine -> 3 H2O + CO2 + NH3 + Pyruvate + Acetate + GABA + 4-Methyl-5--2-phosphoethyl-thiazole | cytosol | - | - | -
rxn05938 | CoA + Pyruvate + Oxidizedferredoxin -> CO2 + Acetyl-CoA + H+ + Reducedferredoxin | cytosol | 1.2.7.1 | - | -
rxn01133: Acetyl-CoA:maltose O-acetyltransferase | Acetyl-CoA + Maltose -> CoA + Acetyl-maltose | cytosol | 2.3.1.79 | - | -
rxn05833: Acyl-CoA:acetate CoA-transferase | Acetate + Acyl-CoA <-> Acetyl-CoA + Alkanate | cytosol | 2.8.3.8 | - | -
rxn06190: Acyl-CoA:beta-D-galactoside 6-acetyltransferase | Acetyl-CoA + beta-D-Galactoside -> CoA + 6-Acetyl-beta-D-galactoside | cytosol | 2.3.1.18 | - | -
rxn06673: Acetyl-CoA:carbon-dioxide ligase (ADP-forming) | Acetyl-CoA + Carboxybiotin-carboxyl-carrier protein -> Malonyl-CoA + Holo-[carboxylase] | cytosol | 6.4.1.2 | - | -
rxn08733: Acetyl-CoA:hexanoate-CoA transferase | Acetyl-CoA + Hexanoate <-> Acetate + Hexanoyl-CoA | cytosol | 2.8.3.8 | - | -
rxn03382: O-Acetylhomoserine succinate-lyase (adding cysteine) | Selenocysteine + O-Acetylhomoserine <-> Acetate + H+ + Selenocystathionine | cytosol | 2.5.1.48 | - | -
rxn03374: Selenocystathionine Lysteine-lyase (deaminating) | H2O + Selenocystathionine <-> NH3 + 2-Oxobutyrate + Selenocysteine | cytosol | 4.4.1.1 | - | -
rxn05940: 2-oxobutanoate:ferredoxin 2-oxidoreductase (CoA-propionylating) | CoA + 2-Oxobutyrate + Oxidizedferredoxin <-> CO2 + H+ + Propionyl-CoA + Reducedferredoxin | cytosol | 1.2.7.1, 1.2.7.2 | - | -
rxn05937: Ferredoxin:NADP+ oxidoreductase | NADP + H+ + Reducedferredoxin <-> NADPH + Oxidizedferredoxin | cytosol | 1.18.1.2 | - | -
rxn05759: Reduced ferredoxin:H+ oxidoreductase | 2 Oxidizedferredoxin + H2 -> 2 H+ + 2 Reducedferredoxin | cytosol | 1.12.7.2 | - | -
rxn05939: 2-oxoglutarate synthase (rev) | CO2 + H+ + Succinyl-CoA + Reducedferredoxin <-> CoA + 2-Oxoglutarate + Oxidizedferredoxin | cytosol | 1.2.7.3 | - | -
rxn02339: 4-Hydroxy-L-glutamate:2-oxoglutarate aminotransferase | 2-Oxoglutarate + 4-Hydroxy-L-glutamate <-> L-Glutamate + 4-Hydroxy-2-oxoglutarate | cytosol | 2.6.1.23, 2.6.1.1 | - | -
rxn01210: 10-Formyltetrahydrofolate:L-glutamate ligase (ADP-forming) | ATP + L-Glutamate + 10-Formyltetrahydrofolate -> ADP + Phosphate + H+ + 10-Formyl-THF-L-glutamate | cytosol | 6.3.2.12, 6.3.2.17 | - | -
rxn06882: 10-Formyltetrahydrofolyl L-glutamate:L-glutamate gamma-ligase | ATP + L-Glutamate + 10-Formyl-THF-L-glutamate -> ADP + Phosphate + H+ + 10-Formyl-THF-polyglutamate | cytosol | 6.3.2.17 | - | -
rxn11732 | NADH + 2-Oxoglutarate + H+ -> NAD + 2-Hydroxyglutarate | cytosol | 1.1.1.95 | - | -
rxn07193: 3-(indol-3-yl)pyruvate:ferredoxin oxidoreductase | CO2 + H+ + S-2-(Indol-3-yl)acetyl-CoA + Reducedferredoxin -> CoA + Indolepyruvate + Oxidizedferredoxin | cytosol | 1.2.7.8 | - | -
rxn14279: acetyl-CoA:phosphinothricin N-acetyltransferase | Acetyl-CoA + Phosphinothricin <-> CoA + N-Acetylphinothricin | cytosol | 2.3.1.183 | - | -
rxn10951: PDH2 | CoA + Pyruvate + FMN + H+ -> CO2 + Acetyl-CoA + FMNH2 | cytosol | 1.2.7.1 | - | -
rxn11007: TMDSf | 5-10-Methylenetetrahydrofolate + dUMP + FMNH2 <-> FMN + Tetrahydrofolate + dTMP | cytosol | 2.1.1.45 | - | -
rxn00685: 5,6,7,8-Tetrahydrofolate:NAD+ oxidoreductase | NAD + Tetrahydrofolate -> NADH + 3 H+ + Folate | cytosol | 1.5.1.3 | - | -
rxn00687: 5,6,7,8-Tetrahydrofolate:NADP+ oxidoreductase | NADP + Tetrahydrofolate -> NADPH + 3 H+ + Folate | cytosol | 1.5.1.3 | - | -
rxn90005 | Pyruvate + TTP <-> Phosphoenolpyruvate + dTDP | cytosol | 2.7.1.40 | - | -
rxn00460: UTP:pyruvate O2-phosphotransferase | UDP + Phosphoenolpyruvate -> Pyruvate + UTP | cytosol | 2.7.1.40 | - | -
rxn01347: UTP:Sedoheptulose 7-phosphate 1-phosphotransferase | UTP + Sedoheptulose7-phosphate -> UDP + Sedoheptulose 1,7-bisphosphate | cytosol | 2.7.1.11 | - | -
rxn09486: UDP-N-acetylglucosamine diphosphorylase | UTP + N-Acetyl-D-glucosamine1-phosphate <-> PPi + UDP-N-acetyl-D-galactosamine | cytosol | 2.7.7.23 | - | -
rxn09340: UDP-N-acetyl-D-galactosamine pyrophosphohydrolase (periplasm) | H2O + UDP-N-acetyl-D-galactosamine -> UMP + N-Acetyl-D-galactosamine 1-phosphate | cytosol | 3.6.1.45 | - | -
rxn03902: UDPMurAc(oyl-L-Ala-D-gamma-Glu-L-Lys-D-Ala-D-Ala):undecaprenyl- | Undecaprenylphosphate + UDP-N-acetylmuramoyl-L-alanyl-D-glutamyl-L-lysyl-D-alanyl-D-alanine <-> UMP + N-acetylmuramoyl-L-alanyl-D-glutamyl-L-lysyl-D-alanyl-D-alanine-diphosphoundecaprenol | cytosol | 2.7.8.13 | - | -
rxn03405: UDP-N-acetylglucosamine-N-acetylmuramyl-(pentapeptide)pyrophosphoryl-undecaprenol N-acetylglucosamine transferase | UDP-N-acetylglucosamine + N-acetylmuramoyl-L-alanyl-D-glutamyl-L-lysyl-D-alanyl-D-alanine-diphosphoundecaprenol <-> UDP + Undecaprenyl-diphospho-N-acetylmuramoyl-(N-acetylglucosamine)-L-alanyl-D-glutamyl-L-lysyl-D-alanyl-D-alanine | cytosol | 2.4.1.227 | - | -
rxn03406: Undecaprenyl-diphospho-N-acetylmuramoyl-(N-acetylglucosamine)- | ATP + NH3 + Undecaprenyl-diphospho-N-acetylmuramoyl-(N-acetylglucosamine)-L-alanyl-D-glutamyl-L-lysyl-D-alanyl-D-alanine -> ADP + Phosphate + H+ + Undecaprenyl-diphospho-N-acetylmuramoyl-(N-acetylglucosamine)-L-alanyl-D-glutaminyl-L-lysyl-D-alanyl-D-alanine | cytosol | 6.3.1.2 | - | -
rxn10003: phosphopantothenate-cysteine ligase | CTP + L-Cysteine + 4-phosphopantothenate -> Phosphate + H+ + CDP + (R)-4'-Phosphopantothenoyl-L-cysteine | cytosol | 6.3.2.5 | - | -
rxn01819: NG,NG-Dimethyl-L-arginine dimethylamidohydrolase | H2O + NG,NG-Dimethyl-L-arginine -> Citrulline + (CH3)2NH | cytosol | 3.5.3.18 | - | -
rxn01982: 2-Acyl-sn-glycero-3-phosphocholine acylhydrolase | H2O + 3-Lysolecithin -> Carboxylic acid + H+ + Glycerophosphocholine | cytosol | 3.1.1.5 | - | -
rxn02023: (R)-10-Hydroxystearate 10-hydro-lyase | H2O + Oleate -> (R)-10-Hydroxystearate | cytosol | 4.2.1.53 | - | -
rxn02046: D-O-Phosphoserine phosphohydrolase | H2O + D-O-Phosphoserine -> Phosphate + H+ + D-Serine | cytosol | 3.1.3.3 | - | -
rxn02410: 1-Palmitoylglycerol-3-phosphate:NADP+ oxidoreductase | NADPH + H+ + Palmitoylglycerone phosphate -> NADP + 1-Palmitoylglycerol 3-phosphate | cytosol | 1.1.1.101 | - | -
rxn02495: beta-D-Galactosyl-1,4-beta-D-glucosylceramide | H2O + GA2 -> N-Acetyl-D-chondrosamine + LacCer | cytosol | 3.2.1.52 | - | -
rxn02875: N-Acetylmuramoyl-Ala amidohydrolase | H2O + N-Acetylmuramoyl-Ala <-> L-Alanine + N-Acetyl-D-muramoate | cytosol | 3.5.1.28 | - | -
rxn14346: N-Acetylmuramoyl-Ala amidohydrolase | H2O + N-Acetylmuramoyl-Ala <-> L-Alanine + N-Acetylmuramate | cytosol | 3.5.1.28 | - | -
rxn02922: Trihexosylceramide N-acetylhexosaminohydrolase | H2O + Globoside -> N-Acetyl-D-chondrosamine + Trihexosylceramide | cytosol | 3.2.1.52 | - | -
rxn02990: (S)-4-Amino-5-oxopentanoate:NADP+ 5-oxidoreductase | NADP + Phosphate + L-Glutamate1-semialdehyde <-> NADPH + L-Glutamyl 1-phosphate | cytosol | 1.2.1.41 | - | -
rxn03094: Glycodeoxycholate amidohydrolase | H2O + Glycodeoxycholate <-> Glycine + Deoxycholate | cytosol | 3.5.1.24 | - | -
rxn03095: Taurodeoxycholate amidohydrolase | H2O + Taurodeoxycholate <-> Taurine + Deoxycholate | cytosol | 3.5.1.24 | - | -
rxn03102: 1-(1-Alkenyl)-sn-glycero-3-phosphocholine acylhydrolase | H2O + 1-Alkenylglycerophosphocholine -> H+ + Glycerophosphocholine + Alkenate | cytosol | 3.1.1.5 | - | -
rxn03264: ATP:L-methione S-adenosyltransferase | H2O + ATP + Selenomethionine <-> Phosphate + PPi + Se-Adenosylselenomethionine | cytosol | 2.5.1.6 | - | -
rxn03409: Undecaprenyl-diphospho-N-acetylmuramoyl-(N-acetylglucosamine)- | ATP + NH3 + Undecaprenyl-diphospho-N-acetylmuramoyl--N-acetylglucosamine-L-ala-D-glu-meso-2-6-diaminopimeloyl-D-ala-D-ala -> ADP + Phosphate + H+ + Undecaprenyl-diphospho-N-acetylmuramoyl-(N-acetylglucosamine)-L-alanyl-D-glutaminyl-meso-2,6-diaminopimeloyl-D-alanyl-D-alanine | cytosol | 6.3.1.2 | - | -
rxn03891: trans-hexaprenyltranstransferase | Isopentenyldiphosphate + all-trans-Hexaprenyl diphosphate -> PPi + all-trans-Heptaprenyl diphosphate | cytosol | 2.5.1.30 | - | -
rxn03964: (R)-2-Hydroxyacid:NADP+ oxidoreductase | NADP + (S)-3-Sulfolactate <-> NADPH + H+ + 3-Sulfopyruvate | cytosol | 1.1.1.272 | - | -
rxn03990: nitric oxide, NAD(P)H2:oxygen oxidoreductase | NADH + 2 O2 + 2 NO -> NAD + H+ + 2 Nitrate | cytosol | 1.14.12.17 | - | -
rxn03991: nitric oxide, NADPH2:oxygen oxidoreductase | NADPH + 2 O2 + 2 NO -> NADP + H+ + 2 Nitrate | cytosol | 1.14.12.17 | - | -
rxn04866 | NADPH + H+ + GDP-4-keto-6-L-deoxygalactose -> NADP + GDP-L-fucose | cytosol | 1.1.1.271 | - | -
rxn05030: di-trans,poly-cis-decaprenyl-diphosphate:isopentenyl-diphosphate | Isopentenyldiphosphate + all trans Decaprenyl diphosphate -> PPi + Bactoprenyl diphosphate | cytosol | 2.5.1.31 | - | -
rxn08958: murein polymerizing transglycosylase 2 (three linked units) | Undecaprenyl-diphospho-N-acetylmuramoyl--N-acetylglucosamine-L-ala-D-glu-meso-2-6-diaminopimeloyl-D-ala-D-ala + two linked disacharide pentapeptide murein units (uncrosslinked, middle of chain) <-> Bactoprenyl diphosphate + three linked disacharide pentapeptide murein units (uncrosslinked, middle of chain) | cytosol | - | - | -